UDP-alpha-D-glucuronate biosynthesis in Streptomyces clavuligerus

Class: Nucleotide-sugar biosynthesis. Proteins placed by automatic annotation (unreviewed entries).

Sub-pathway: UDP-alpha-D-glucuronate from UDP-alpha-D-glucose
Step 1 of 1: UDP-glucose 6-dehydrogenase (EC 1.1.1.22). Genes: SCLAV_2156 (B5GXU5), SCLAV_p0471 (D5SJ68)
  UDP-alpha-D-glucose + 2 NAD(+) + H2O = UDP-alpha-D-glucuronate + 2 NADH + 3 H(+) [RHEA:23596]
